Pathway: Polycomb repressive complex - Agrilus planipennis (emerald ash borer)
KEGG pathway apln03083
Organism: Agrilus planipennis (emerald ash borer) (Eukaryotes > Animals > Insects > Coleoptera)
Derived from the reference map by orthology, which does not show that the pathway is active here.
Class: Genetic Information Processing > Chromosome

Genes:
* E(z) (108742245): histone-lysine N-methyltransferase E(z) isoform X1 [K11430; EC 2.1.1.356]
* escl (108735725): polycomb protein EED isoform X1 [K11462]
* Su(z)12 (108733579): polycomb protein suz12-A isoform X1 [K11463]
* Caf1-55 (108735028): probable histone-binding protein Caf1 [K10752]
* Pcl (108738978): polycomb protein Pcl [K11485]
* 108740161: uncharacterized protein LOC108740161 [K17452]
* Jarid2 (108742051): uncharacterized protein LOC108742051 [K11478]
* calypso (108743227): ubiquitin carboxyl-terminal hydrolase calypso [K08588; EC 3.4.19.12]
* Asx (108742209): polycomb protein Asx isoform X1 [K11471]
* sxc (108737385): UDP-N-acetylglucosamine--peptide N-acetylglucosaminyltransferase 110 kDa subunit [K09667; EC 2.4.1.255]
* Hcf (108737322): host cell factor 1 isoform X1 [K14966]
* Pho (108744701): transcriptional repressor protein YY1 [K09201]
* FoxK (108736140): forkhead box protein K1 isoform X1 [K09404]
* Sce (108740042): E3 ubiquitin-protein ligase RING1 [K10695; EC 2.3.2.27]
* 108736902: polyhomeotic-proximal chromatin protein isoform X1 [K11456]
* 108739056: polycomb protein Scm [K11461]
* 112903913: polycomb protein Scm-like isoform X1 [K11461]
* 108744828: polycomb protein Sfmbt isoform X1 [K26269]
* 108744036: aurora kinase C-like [K11479; EC 2.7.11.1]
* eff (108733438): ubiquitin-conjugating enzyme E2-17 kDa [K06689; EC 2.3.2.23]
* Usp16-45 (108738870): ubiquitin carboxyl-terminal hydrolase 16 [K11844; EC 3.4.19.12]
* RYBP (108734795): YY1-associated factor 2 [K11468]
* Kdm2 (108739321): jmjC domain-containing histone demethylation protein 1 isoform X1 [K10276; EC 1.14.11.27]
* 108738467: S-phase kinase-associated protein 1 [K03094]
* Usp7 (108744110): ubiquitin carboxyl-terminal hydrolase 7 isoform X1 [K11838; EC 3.4.19.12]
* l(3)73Ah (108741256): polycomb group RING finger protein 3 [K11488]
* 108741875: casein kinase II subunit beta [K03115]
* wap (108733107): DDB1- and CUL4-associated factor 7 [K11805]
* nej (108740623): CREB-binding protein isoform X1 [K04498; EC 2.3.1.48]
* Max (108739490): protein max [K04453]
* 108739476: protein max [K04453]
* l(3)mbt (108744879): lethal(3)malignant brain tumor-like protein 3 isoform X1 [K24387]
* 108737393: chromobox protein homolog 1 isoform X1 [K11586]
* 108739624: chromobox protein homolog 1 [K11586]
* 108740818: heterochromatin protein 1-like [K11586]
* 112905252: WD repeat-containing protein 5 [K14963]
* wds (108738373): WD repeat-containing protein 5 [K14963]
* HDAC1 (108734076): histone deacetylase Rpd3 [K06067; EC 3.5.1.98]
